# beta-Lactam resistance - Methylobacter sp. S3L5C
KEGG pathway mesl01501
Organism: Methylobacter sp. S3L5C (Prokaryotes > Bacteria > other Gammaproteobacteria > Methylobacter)
Genes are placed on KEGG's reference pathway by orthology. The organism may not use every step.
Class: Human Diseases > Drug resistance: antimicrobial

[Interactions and regulation (reference wiring, genes placed by orthology)]
beta-Lactam antibiotics inhibits mrdA, KKZ03_07235 [ftsI] and the complex of KKZ03_21330 [acrB]/KKZ03_04510 [acrB] + KKZ03_21325 [acrA] group (KKZ03_21325 [acrA], KKZ03_04505 [acrA], KKZ03_13330 [acrA], KKZ03_15740 [acrA]) + KKZ03_19715 [tolC]/KKZ03_09950 [tolC]/KKZ03_04515 [oprM].
beta-Lactam antibiotics indirectly activates KKZ03_14870 [ampG].
KKZ03_14870 [ampG] indirectly activates nagZ.

[Genes]
KKZ03_14870: AmpG family muropeptide MFS transporter [K08218]
nagZ (KKZ03_18940): beta-N-acetylhexosaminidase [K01207; EC 3.2.1.52]
KKZ03_21325: efflux RND transporter periplasmic adaptor subunit [K03585]
KKZ03_04505: efflux RND transporter periplasmic adaptor subunit [K03585]
KKZ03_13330: efflux RND transporter periplasmic adaptor subunit [K03585]
KKZ03_15740: efflux RND transporter periplasmic adaptor subunit [K03585]
KKZ03_21330: efflux RND transporter permease subunit [K18138]
KKZ03_04510: multidrug efflux RND transporter permease subunit [K18138]
KKZ03_04515: efflux transporter outer membrane subunit [K18139]
KKZ03_19715: TolC family outer membrane protein [K12340]
KKZ03_09950: TolC family protein [K12340]
mrdA (KKZ03_08930): penicillin-binding protein 2 [K05515; EC 3.4.16.4]
KKZ03_07235: penicillin-binding protein 2 [K03587; EC 3.4.16.4]
